Protein sumoylation in Dermacentor variabilis

Class: Protein modification. Proteins placed by automatic annotation (unreviewed entries).

Other members. Genes: Q8T9S2
